CTP biosynthesis via salvage pathway in Streptococcus pantholopis

Class: Pyrimidine metabolism. Proteins placed by automatic annotation (unreviewed entries).

Sub-pathway: CTP from cytidine
Step 1 of 3: uridine/cytidine kinase (EC 2.7.1.48). Genes: udk (A0O21_06230, A0A172Q863)
  uridine + ATP = UMP + ADP + H(+) [RHEA:16825]
  cytidine + ATP = CMP + ADP + H(+) [RHEA:24674]
